Tricarboxylic acid cycle in [Clostridium] scindens ATCC 35704

Class: Carbohydrate metabolism. Proteins placed by automatic annotation (unreviewed entries).

Sub-pathway: isocitrate from oxaloacetate
Step 1 of 2: citrate synthase (unknown stereospecificity) (EC 2.3.3.16); citrate (Si)-synthase (EC 2.3.3.1). Genes: prpC2 (HDCHBGLK_01256, A0A494WJB8)
  oxaloacetate + acetyl-CoA + H2O = citrate + CoA + H(+) [RHEA:16845]

Not placed at a step:
Other members. Genes: dmdA_2 (HDCHBGLK_01001, A0A494WND1)
